L-proline biosynthesis in Filobasidium floriforme

Class: Amino-acid biosynthesis. Proteins placed by automatic annotation (unreviewed entries).

Sub-pathway: L-glutamate 5-semialdehyde from L-glutamate
Step 2 of 2: glutamate-5-semialdehyde dehydrogenase (EC 1.2.1.41). Genes: FFLO_06088 (A0A8K0JFT9)
  L-glutamate 5-semialdehyde + phosphate + NADP(+) = L-glutamyl 5-phosphate + NADPH + H(+) [RHEA:19541]

Sub-pathway: L-glutamate 5-semialdehyde from L-ornithine
Step 1 of 1: ornithine aminotransferase (EC 2.6.1.13). Genes: FFLO_00825 (A0A8K0NTC1)
  a 2-oxocarboxylate + L-ornithine = L-glutamate 5-semialdehyde + an L-alpha-amino acid [RHEA:13877]

Sub-pathway: L-proline from L-glutamate 5-semialdehyde
Step 1 of 1: pyrroline-5-carboxylate reductase (EC 1.5.1.2). Genes: FFLO_00286 (A0A8K0JSB6)
  L-proline + NADP(+) = (S)-1-pyrroline-5-carboxylate + NADPH + 2 H(+) [RHEA:14109]
